Fatty Acid Degradation in Dickeya dadantii 3937
Subsystem of KBase model GCF_000147055.1, a genome-scale metabolic model of Dickeya dadantii 3937. It holds 4 reactions and 5 genes.
The model file names no subsystems; reactions are grouped by the subsystem or pathway that their identifiers have in BiGG, VMH, KEGG or MetaCyc, so a group may be only a fragment of its pathway.

1. (S)-3-Hydroxybutanoyl-CoA:NAD+ oxidoreductase (rxn01451_c0), EC 1.1.1.211, 1.1.1.35
   NAD + (S)-3-Hydroxybutyryl-CoA <-> NADH + H+ + Acetoacetyl-CoA  (cytosol)
   Genes: DDA3937_RS20250 and DDA3937_RS14600

2. Acetyl-CoA:acetyl-CoA C-acetyltransferase (rxn00178_c0), EC 2.3.1.9
   2 Acetyl-CoA <-> CoA + Acetoacetyl-CoA  (cytosol)
   Genes: (DDA3937_RS14605 and DDA3937_RS20255) or (DDA3937_RS14605 and DDA3937_RS20255)

3. (S)-3-Hydroxybutanoyl-CoA 3-epimerase (rxn02345_c0), EC 5.1.2.3
   (S)-3-Hydroxybutyryl-CoA <-> (R)-3-Hydroxybutanoyl-CoA  (cytosol)
   Genes: DDA3937_RS20250 and DDA3937_RS14600

4. (S)-3-Hydroxybutanoyl-CoA hydro-lyase (rxn02167_c0), EC 4.2.1.-, 4.2.1.17, 4.2.1.55
   (S)-3-Hydroxybutyryl-CoA <-> H2O + Crotonyl-CoA  (cytosol)
   Genes: DDA3937_RS20250 and DDA3937_RS04465 and DDA3937_RS14600